CTP biosynthesis via de novo pathway in Streptomyces griseus subsp. griseus NBRC 13350

Class: Pyrimidine metabolism. Proteins placed by automatic annotation (unreviewed entries).

Sub-pathway: UDP from UMP (UMPK route)
Step 1 of 1: UMP kinase (EC 2.7.4.22). Genes: pyrH (SGR_1861, B1VYT5)
  UMP + ATP = UDP + ADP [RHEA:24400]
